# Complement and coagulation cascades - Suncus etruscus (white-toothed pygmy shrew)
KEGG pathway setr04610
Organism: Suncus etruscus (white-toothed pygmy shrew) (Eukaryotes > Animals > Mammals > Eulipotyphla)
The steps and any description are KEGG's general ones. This genome's genes are matched to them by orthology.
Class: Organismal Systems > Immune system

The complement system is a proteolytic cascade in blood plasma and a mediator of innate immunity, a nonspecific defense mechanism against pathogens. There are three pathways of complement activation: the classical pathway, the lectin pathway, and the alternative pathway. All of these pathways generate a crucial enzymatic activity that, in turn, generates the effector molecules of complement. The main consequences of complement activation are the opsonization of pathogens, the recruitment of inflammatory and immunocompetent cells, and the direct killing of pathogens. Blood coagulation is another series of proenzyme-to-serine protease conversions, culminating the formation of thrombin, the enzyme responsible for the conversion of soluble fibrinogen to the insoluble fibrin clot. Protease-activated receptors, such as those activated by thrombin, are members of G protein-coupled receptors and function as a mediator of innate immunity. The kallikrein-kinin system is an endogenous metabolic cascade, triggering of which results in the release of vasoactive kinins (bradykinin-related peptides). Kinin peptides are implicated in many physiological and pathological processes including the regulation of blood pressure and sodium homeostasis, inflammatory processes, and the cardioprotective effects of preconditioning.

## Interactions and regulation (reference wiring, genes placed by orthology)
Key: -> activation, -| inhibition, => induced expression, =| repressed expression, --- binding, -+- dissociation, ..> indirect effect, -/- lost interaction, ... state change.
F7 -> Coagulation factor VIIa
C3 -> Complement C3(H2O)
the complex of Complement C3(H2O) + CFD -> Complement C3(H2O)/Complement factor Bb
Complement C3(H2O)/Complement factor Bb -> C3
C3 -> Complement component 3b
SERPINC1 -| Coagulation factor IXa
the complex of Coagulation factor IXa + Coagulation factor VIIIa -> F10
F10 -> Coagulation factor Xa
the complex of VWF + F8 -> Coagulation factor VIIIa
SERPINC1/SERPING1 -| Coagulation factor XIa; Coagulation factor XIIa; Plasma kallikrein
Coagulation factor XIIa -> F11; KLKB1
F11 -> Coagulation factor XIa
Coagulation factor XIa -> F9
F9 -> Coagulation factor IXa
KLKB1 -> Plasma kallikrein
Plasma kallikrein -> F12; KNG1; PLG
F12 -> Coagulation factor XIIa
KNG1 -> Bradykinin
Bradykinin -> BDKRB1/BDKRB2
PLG -> Plasmin
Plasmin -> C3; 126008811 [C5]
C3 -> C3a anaphylatoxin
C3a anaphylatoxin -> C3AR1
126008811 [C5] -> Complement component 5b; C5a anaphylatoxin
C5a anaphylatoxin -> 126027513 [C5AR1] group (126027513 [C5AR1], 126027514 [C5AR1], 126027516 [C5AR1], 126027527 [C5AR1], 126027528 [C5AR1], 126028584 [C5AR1], 126028585 [C5AR1], 126028586 [C5AR1], 126028588 [C5AR1], 126028589 [C5AR1], 126028590 [C5AR1], 126028591 [C5AR1], 126028592 [C5AR1], 126028593 [C5AR1])
SERPING1 -| C1QA group (C1QA, C1QB, C1QC, C1R, C1S); the complex of 125995016 [MBL]/125995017 [MBL]/126033725 [MBL] + MASP1/MASP2
C1QA group -> 125996217 [C4]; C2
125996217 [C4] -> Complement component 4b/Complement component 2a
Complement component 4b/Complement component 2a -> C3
C2 -> Complement component 4b/Complement component 2a
the complex of 125995016 [MBL]/125995017 [MBL]/126033725 [MBL] + MASP1/MASP2 -> 125996217 [C4]; C2
CFD -> the complex of Complement C3(H2O) + CFB
TFPI -| Coagulation factor VIIa; Coagulation factor Xa
the complex of F3 + Coagulation factor VIIa -> F10
the complex of Coagulation factor Xa + Coagulation factor Va -> F2
F2 -> Thrombin
Thrombin -> FGA/FGB/FGG; F13A1/F13B; F2R; F2RL2/F2RL3; CPB2; C3; 126008811 [C5]
F13A1/F13B -> Coagulation factor XIIIa
CPB2 -| Plasmin
FGA/FGB/FGG -> Fibrin
F5 -> Coagulation factor Va
the complex of Complement component 3b + CFD -> Complement component 3b/Complement factor Bb
Complement component 3b/Complement factor Bb -> C3
CFD -> the complex of Complement component 3b + CFB
126003502 [CFHR1_2_3]/126004330 [CFHR1_2_3] -| CFH/126004326 [CFH]/126004327 [CFH]
SERPINC1 -| Coagulation factor Xa
the complex of Thrombin + THBD + PROCR -> PROC
PROC -> APC
APC -| SERPINE1/SERPINB2/SERPINE2
APC -> F2R
SERPINE1/SERPINB2/SERPINE2 -| PLAT; PLAU
PLAU -> PLG; PLAUR
PLAT -> PLG
the complex of APC + PROS1 -| Coagulation factor Va; Coagulation factor VIIIa
126022062 [A2M] -| PLAU
SERPING1/126003579 [SERPINA1]/126004279 [SERPINA1] -| PLAU
the complex of C4BPB/126004298 [C4BPA] + CFI -> Complement component 4b
Complement component 4b/Complement component 2a/Complement component 3b -> 126008811 [C5]
Complement component 3b/Complement factor Bb -> 126008811 [C5]
the complex of CFI + CFH/126004326 [CFH]/126004327 [CFH] -> Complement component 3b
SERPINC1/SERPIND1/SERPINE2 -| Thrombin
126022062 [A2M] -| Thrombin
126022062 [A2M] -| Plasmin
SERPINF2 group (SERPINF2, SERPINE2, SERPING1, 126003579 [SERPINA1], 126004279 [SERPINA1]) -| Plasmin
CD59 -| Complement component 5b
CFI -> Complement iC3b
Complement iC3b -> CR2; ITGAM/ITGB2; ITGB2
Complement component 3d -> CR2
CLU -| Complement component 5b
VTN -| the complex of C6 group (C6, C7, C8A, C8B, C8G, C9) + Complement component 5b

## Genes
125995016: mannose-binding protein C-like [K03991]
125995017: mannose-binding protein C-like [K03991]
F13A1 (125996003): LOW QUALITY PROTEIN: coagulation factor XIII A chain [K03917; EC 2.3.2.13]
C2 (125996183): complement C2 [K01332; EC 3.4.21.43]
CFB (125996204): complement factor B [K01335; EC 3.4.21.47]
125996217: complement C4-like [K03989]
PLG (125996393): plasminogen [K01315; EC 3.4.21.7]
F3 (125997340): tissue factor [K03901]
F2R (125998045): proteinase-activated receptor 1 [K03914]
F8 (125998616): coagulation factor VIII [K03899]
F9 (125999442): coagulation factor IX [K01321; EC 3.4.21.22]
C6 (125999858): complement component C6 [K03995]
C7 (125999901): complement component C7 [K03996]
C9 (126000419): complement component C9 [K04000]
SERPINE2 (126000978): glia-derived nexin [K16643]
F2RL2 (126001008): LOW QUALITY PROTEIN: proteinase-activated receptor 3 [K04235]
FGG (126003427): fibrinogen gamma chain [K03905]
FGA (126003442): fibrinogen alpha chain [K03903]
FGB (126003443): fibrinogen beta chain [K03904]
CFH (126003498): complement factor H [K04004]
F13B (126003501): coagulation factor XIII B chain [K03906]
126003502: complement factor H-related protein 1/2/3 [K23815]
126003579: alpha-1-antitrypsin-like [K03984]
BDKRB2 (126003583): B2 bradykinin receptor [K03916]
BDKRB1 (126003591): B1 bradykinin receptor [K03915]
126004279: alpha-1-antitrypsin-like [K03984]
C4BPB (126004297): C4b-binding protein beta chain [K04003]
126004298: complement component 4 binding protein alpha [K04002]
126004299: complement decay-accelerating factor-like [K04006]
CR2 (126004300): complement receptor type 2 [K04012]
126004326: LOW QUALITY PROTEIN: complement factor H-like [K04004]
126004327: LOW QUALITY PROTEIN: complement factor H-like [K04004]
126004330: complement factor H-related protein 1/2/3 [K23815]
PLAT (126006425): tissue-type plasminogen activator [K01343; EC 3.4.21.68]
VTN (126006454): vitronectin [K06251]
CLU (126006501): clusterin isoform X1 [K17252]
VWF (126006504): LOW QUALITY PROTEIN: von Willebrand factor [K03900]
C1R (126006532): complement C1r subcomponent [K01330; EC 3.4.21.41]
C3AR1 (126006556): C3a anaphylatoxin chemotactic receptor [K04009]
C1S (126006663): LOW QUALITY PROTEIN: complement C1s subcomponent [K01331; EC 3.4.21.42]
KLKB1 (126006893): plasma kallikrein [K01324; EC 3.4.21.34]
F11 (126006894): coagulation factor XI [K01323; EC 3.4.21.27]
126008811: complement component 5 [K03994]
PROC (126008854): vitamin K-dependent protein C [K01344; EC 3.4.21.69]
TFPI (126009014): tissue factor pathway inhibitor [K03909]
C8G (126009297): complement component C8 gamma chain [K03999]
C8B (126010982): complement component C8 beta chain [K03998]
C8A (126010984): complement component C8 alpha chain [K03997]
C1QB (126011266): complement C1q subcomponent subunit B [K03987]
C1QA (126011270): complement C1q subcomponent subunit A [K03986]
C1QC (126011271): complement C1q subcomponent subunit C [K03988]
THBD (126011486): thrombomodulin [K03907]
MASP2 (126011509): mannan-binding lectin serine protease 2 [K03993; EC 3.4.21.104]
KNG1 (126011862): LOW QUALITY PROTEIN: kininogen-1 [K03898]
MASP1 (126011932): mannan-binding lectin serine protease 1 isoform X1 [K03992; EC 3.4.21.-]
F12 (126012018): coagulation factor XII [K01328; EC 3.4.21.38]
F5 (126013346): coagulation factor V [K03902]
SERPINC1 (126013422): antithrombin-III [K03911]
F10 (126015567): coagulation factor X [K01314; EC 3.4.21.6]
F7 (126015568): coagulation factor VII [K01320; EC 3.4.21.21]
CPB2 (126016325): LOW QUALITY PROTEIN: carboxypeptidase B2 [K01300; EC 3.4.17.20]
PROCR (126017428): endothelial protein C receptor isoform X1 [K06557]
SERPING1 (126017623): plasma protease C1 inhibitor [K04001]
F2 (126017921): prothrombin [K01313; EC 3.4.21.5]
CD59 (126018013): CD59 glycoprotein [K04008]
SERPINB2 (126020588): plasminogen activator inhibitor 2 [K19821]
SERPINF2 (126020817): alpha-2-antiplasmin isoform X1 [K03983]
126022062: LOW QUALITY PROTEIN: alpha-2-macroglobulin-like [K03910]
ITGB2 (126025916): integrin beta-2 [K06464]
PROS1 (126026017): vitamin K-dependent protein S [K03908]
126027513: C5a anaphylatoxin chemotactic receptor 1-like [K04010]
126027514: C5a anaphylatoxin chemotactic receptor 1-like [K04010]
126027516: C5a anaphylatoxin chemotactic receptor 1-like [K04010]
126027527: C5a anaphylatoxin chemotactic receptor 1-like [K04010]
126027528: C5a anaphylatoxin chemotactic receptor 1-like [K04010]
CFI (126027566): complement factor I [K01333; EC 3.4.21.45]
PLAUR (126028251): urokinase plasminogen activator surface receptor [K03985]
126028584: C5a anaphylatoxin chemotactic receptor 1-like [K04010]
126028585: C5a anaphylatoxin chemotactic receptor 1-like [K04010]
126028586: C5a anaphylatoxin chemotactic receptor 1-like [K04010]
126028588: C5a anaphylatoxin chemotactic receptor 1-like [K04010]
126028589: C5a anaphylatoxin chemotactic receptor 1-like [K04010]
126028590: C5a anaphylatoxin chemotactic receptor 1-like [K04010]
126028591: C5a anaphylatoxin chemotactic receptor 1-like [K04010]
126028592: LOW QUALITY PROTEIN: C5a anaphylatoxin chemotactic receptor 1-like [K04010]
126028593: C5a anaphylatoxin chemotactic receptor 1-like [K04010]
SERPINE1 (126029597): plasminogen activator inhibitor 1 isoform X1 [K03982]
F2RL3 (126030216): proteinase-activated receptor 4 [K04236]
CFD (126030817): complement factor D [K01334; EC 3.4.21.46]
ITGAM (126030989): integrin alpha-M [K06461]
PLAU (126031002): urokinase-type plasminogen activator [K01348; EC 3.4.21.73]
C3 (126031197): complement C3 [K03990]
SERPIND1 (126033682): heparin cofactor 2 [K03912]
126033725: mannose-binding protein A-like [K03991]

## Compounds on the reference map, across all species
Fibrin; Bradykinin; Plasmin; Thrombin; Coagulation factor Xa; Plasma kallikrein; C3a anaphylatoxin; Coagulation factor IXa; Coagulation factor XIa; Coagulation factor VIIa; Coagulation factor XIIa; Coagulation factor Va; Coagulation factor VIIIa; C5a anaphylatoxin; Complement component 2a; Complement component 2b; Complement component 3b; Complement component 3f; Complement iC3b; Complement component 3dg; Complement component 3c; Complement component 3d; Complement C3(H2O); Complement factor Bb; Complement component 4a; Complement component 4b; Complement component 4c; Complement component 4d; Complement component 5b; Coagulation factor XIIIa; APC

## Related pathways
Platelet activation; B cell receptor signaling pathway; Inflammatory mediator regulation of TRP channels
